EMBL GEMs Ruegeria pomeroyi DSS 3: NAD Metabolism
Organism: Ruegeria pomeroyi DSS 3
5 reactions and 5 genes.
The model file names no subsystems; reactions are grouped by the subsystem or pathway that their identifiers have in BiGG, VMH, KEGG or MetaCyc, so a group may be only a fragment of its pathway.

reaction | equation | compartment | EC | gene rule | PMID
NADS2: Nicotinate-mononucleotide adenylyltransferase | ATP + Deamino-NAD+ + L-Glutamine + H2O -> AMP + L-Glutamate + H+ + NAD+ + Diphosphate | cytosol | 6.3.5.1 | WP_011046187.1 | -
NMNHYD: Nicotinamide ribonucleotide phosphohydrolase | H2O + NMN -> Phosphate + N Ribosylnicotinamide C11H15N2O5 | cytosol | 3.1.3.5 | WP_011046745.1 or WP_011047305.1 or WP_011048390.1 | -
PNP: Purine nucleoside phosphorylase | Phosphate + N Ribosylnicotinamide C11H15N2O5 <-> H+ + Nicotinamide + Alpha-D-Ribose 1-phosphate | cytosol | 2.4.2.1 | WP_011046127.1 | -
NICRNS: Nicotinate D-ribonucleotide synthase (ATP) | ATP + Nicotinate D-ribonucleoside -> ADP + H+ + Nicotinate D-ribonucleotide | cytosol | 2.7.1.173 | WP_011046745.1 or WP_011047305.1 | -
NT5C: 5'-nucleotidase | H2O + Nicotinate D-ribonucleotide -> Phosphate + Nicotinate D-ribonucleoside | cytosol | 3.1.3.5 | WP_011048390.1 | -